Organism: Bos taurus

Inferred computationally, by protein orthology, from the curated human pathway; names of forms and residue numbers follow that pathway's proteins.

Steps in order:

Step 1. Formation of eEF1B complex
Inputs: EEF1D + EEF1G + EEF1B2
Outputs: eEF1B complex
Takes place in: cytosol
Where:
  eEF1B complex = complex of EEF1D, EEF1G, EEF1B2
References, PMID: 20964681
Next: step 2

Step 2. Regeneration of eEF1A:GTP by eEF1B activity
Inputs: GTP + eEF1A:GDP + eEF1B complex
Outputs: eEF1B:GDP exchange complex + eEF1A:GTP
Takes place in: cytosol
Catalysed by: eEF1B complex, guanyl-nucleotide exchange factor activity
Where:
  eEF1A:GDP = complex of EEF1A1, GDP
  eEF1B:GDP exchange complex = complex of GDP, eEF1B complex
  eEF1A:GTP = complex of EEF1A1, GTP
References, PMID: 10368288, 3276514, 2207149

Genes (sub-pathways included) (5): EEF1A1, EEF1B2, EEF1D, EEF1G, EEF2

These steps make up the pathway: Eukaryotic Translation Elongation
Reactome R-BTA-156842; GO: translational elongation (GO:0006414)

Parent pathway: Translation
Contains the pathways:
- Peptide chain elongation

References, PMID: 15189156, 9265629